Regulatory network of nutrient accumulation

Organism: Pinus taeda
Source: Plant Reactome R-PTA-9626305

Inferred computationally, by protein orthology, from the curated rice pathway; names of forms and residue numbers follow that pathway's proteins.

Part of: Seed development
Sub-pathways:
- Starch biosynthesis

Steps (the source gives no order; links and order are inferred where one step's product is used by another):

Reaction 1: Synthesis of highly branched alpha-glucan
a 1,4-alpha-D-glucan → a 1,4-alpha-D-glucan
Takes place in: plastid stroma
Catalyst: Homologues of SBE1, 1,4-alpha-glucan branching enzyme activity (EC 2.4.1.18)
Where:
  a 1,4-alpha-D-glucan = (1->4)-alpha-D-glucan
  Homologues of SBE1 = any of PITA_000023314-RA, PITA_000063673-RA
Followed by: step 4, step 2

Reaction 2: Synthesis of amylose
ADP-alpha-D-glucose + a 1,4-alpha-D-glucan → ADP + amylose
Takes place in: plastid stroma
Catalyst: PITA_000026776-RA, alpha-1,4-glucan glucosyltransferase (NDP-glucose donor) activity (EC 2.4.1.242)
Where:
  ADP-alpha-D-glucose = ADP alpha-D-glucoside
Followed by: step 3

Reaction 3: Conversion of amylose to amylopectin
amylose → amylopectin
Takes place in: plastid stroma

Reaction 4: Synthesis of amylopectin
a 1,4-alpha-D-glucan → amylopectin
Takes place in: plastid stroma
Catalyst: Homologues of ISA1, isoamylase activity (EC 3.2.1.68)
Where:
  Homologues of ISA1 = any of PITA_000037996-RA, PITA_000015776-RA, PITA_000008901-RA

Reaction 5: Conversion of Rab5a:GDP into Rab5a:GTP
Rab5a:GDP [Golgi-associated vesicle] + GTP [cytosol] → Rab5a:GTP [Golgi-associated vesicle] + GDP [cytosol]
Activated by: GPA3-VPS9a complex [trans-Golgi network membrane]
Where:
  Rab5a:GDP = complex of PITA_000028701-RA, GDP
  Rab5a:GTP = complex of PITA_000028701-RA, GTP
  GPA3-VPS9a complex = complex of PITA_000011042-RA, Ghost homologue of VPS9a
Followed by: step 6

Reaction 6: Physical interaction of GPA3 with Rab5a via VPS9a
GPA3-VPS9a complex [trans-Golgi network membrane] + Rab5a:GTP [Golgi-associated vesicle] → GPA3-VPS9a-Rab5a:GTP [Golgi-associated vesicle]
Where:
  GPA3-VPS9a-Rab5a:GTP = complex of GPA3-VPS9a complex, Rab5a:GTP

Participating genes (sub-pathways included) (20): PITA_000002065-RA, PITA_000004267-RA, PITA_000005513-RA, PITA_000005995-RA, PITA_000006000-RA, PITA_000008901-RA, PITA_000011042-RA, PITA_000013893-RA, PITA_000015776-RA, PITA_000021859-RA, PITA_000023314-RA, PITA_000026776-RA, PITA_000028701-RA, PITA_000034459-RA, PITA_000037996-RA, PITA_000038490-RA, PITA_000044196-RA, PITA_000063673-RA, PITA_000082551-RA, PITA_000088547-RA